Mycobactin biosynthesis in Kytococcus schroeteri

Class: Siderophore biosynthesis. Proteins placed by automatic annotation (unreviewed entries).

Other members. Genes: CYJ76_04385 (A0A2I1PBT4)
